Glycosylphosphatidylinositol-anchor biosynthesis in Gymnodraco acuticeps

Class: Glycolipid biosynthesis. Proteins placed by automatic annotation (unreviewed entries).

Member: phosphatidylinositol N-acetylglucosaminyltransferase (EC 2.4.1.198). Genes: piga (A0A6P8VSL3)
  a 1,2-diacyl-sn-glycero-3-phospho-(1D-myo-inositol) + UDP-N-acetyl-alpha-D-glucosamine = a 6-(N-acetyl-alpha-D-glucosaminyl)-1-(1,2-diacyl-sn-glycero-3-phospho)-1D-myo-inositol + UDP + H(+) [RHEA:14789]
Other members. Genes: LOC117533374 (A0A6P8SRM6), pigs (A0A6P8SWU5), LOC117539887 (A0A6P8TE16), pigk (A0A6P8THX9), pigu (A0A6P8TNP7), pigm (A0A6P8TUM9), pigf (A0A6P8U0D4), pigp (A0A6P8U119), pign (A0A6P8UV51), pigh (A0A6P8V446), LOC117553734 (A0A6P8VCX3), pigw (A0A6P8VF94), pigl (A0A6P8VFD0), pigo (A0A6P8VGX2), pigx (A0A6P8VIA1), pigc (A0A6P8VJ01)
